A KEGG organism pathway
Organism: Celeribacter baekdonensis (Prokaryotes > Bacteria > Alphaproteobacteria > Celeribacter)
Projected from a reference pathway through KEGG orthologs, so not all of it need apply to this organism.
Only part of this genome's gene assignments is listed here.

Reactions
UDP-alpha-D-galactose <=> UDP-glucose. UDP-glucose <=> UDP-alpha-D-galactose (R00291, EC 5.1.3.2). Catalysed by UDP-glucose 4-epimerase: galE (DA792_16445).
D-Galactose => D-Galactono-1,4-lactone. D-Galactose + NAD+ <=> D-Galactono-1,4-lactone + NADH + H+ (R01094, EC 1.1.1.48). Catalysed by D-galactose 1-dehydrogenase: DA792_17240.
D-Galactose => D-Galactono-1,4-lactone. D-Galactose + NADP+ <=> D-Galactono-1,4-lactone + NADPH + H+ (R01097, EC 1.1.1.48). Catalysed by D-galactose 1-dehydrogenase: DA792_17240.

Name of this pathway: Galactose metabolism - Celeribacter baekdonensis
KEGG pathway cbak00052
Class: Metabolism > Carbohydrate metabolism
